Pyruvate fermentation to lactate in Pengzhenrongella frigida

Class: Fermentation. Proteins placed by automatic annotation (unreviewed entries).

Sub-pathway: (S)-lactate from pyruvate
Step 1 of 1: L-lactate dehydrogenase (EC 1.1.1.27). Genes: ldh (EUA98_03085, A0A4Q5N2T7)
  (S)-lactate + NAD(+) = pyruvate + NADH + H(+) [RHEA:23444]
